A KEGG organism pathway
Organism: Pseudomonas tremae (Prokaryotes > Bacteria > other Gammaproteobacteria > Pseudomonas)
Derived from the reference map by orthology, which does not show that the pathway is active here.
Only part of this genome's gene assignments is listed here.

Reaction sequence 1 (genes listed for only part of it)
(1) Phosphatidate => CDP-diacylglycerol. Reaction R01799.
(2) CDP-diacylglycerol => Phosphatidylserine. CDP-diacylglycerol + L-Serine <=> CMP + Phosphatidylserine (R01800, EC 2.7.8.8). Catalysed by CDP-diacylglycerol---serine O-phosphatidyltransferase: pssA (I9H09_10490); CDP-diacylglycerol---serine O-phosphatidyltransferase: pssA (I9H09_03140).
(3) Phosphatidylserine => Phosphatidylethanolamine. Phosphatidylserine <=> Phosphatidylethanolamine + CO2 (R02055, EC 4.1.1.65). Catalysed by phosphatidylserine decarboxylase: psd (I9H09_21425).

Further reactions
* sn-Glycerol 3-phosphate <=> Glycerone phosphate. sn-Glycerol 3-phosphate + FAD <=> Glycerone phosphate + FADH2 (R00848, EC 1.1.5.3). Catalysed by glycerol-3-phosphate dehydrogenase: glpD (I9H09_18300).
* sn-Glycerol 3-phosphate => 1-Acyl-sn-glycerol 3-phosphate. sn-Glycerol 3-phosphate + Acyl-CoA <=> 1-Acyl-sn-glycerol 3-phosphate + CoA (R00851, EC 2.3.1.15). Catalysed by glycerol-3-phosphate O-acyltransferase: plsB (I9H09_06520).
* sn-Glycerol 3-phosphate => 1-Acyl-sn-glycerol 3-phosphate. Acyl phosphate + sn-Glycerol 3-phosphate <=> 1-Acyl-sn-glycerol 3-phosphate + Orthophosphate (R12241, EC 2.3.1.275). Catalysed by acyl phosphate:glycerol-3-phosphate acyltransferase: plsY (I9H09_02060).
* Ethanolamine <=> Acetaldehyde. Ethanolamine <=> Acetaldehyde + Ammonia (R00749, EC 4.3.1.7). Catalysed by ethanolamine ammonia-lyase small subunit: eutC (I9H09_03855).
* CDP-diacylglycerol => Phosphatidylglycerophosphate. CDP-diacylglycerol + sn-Glycerol 3-phosphate <=> CMP + Phosphatidylglycerophosphate (R01801, EC 2.7.8.5). Catalysed by CDP-diacylglycerol---glycerol-3-phosphate 3-phosphatidyltransferase: pgsA (I9H09_12065).
* CDP-diacylglycerol => Phosphatidylcholine. CDP-diacylglycerol + Choline <=> CMP + Phosphatidylcholine (R05794, EC 2.7.8.24). Catalysed by phosphatidylcholine synthase: I9H09_04210.

Other genes on the map
* I9H09_23170: haloacid dehalogenase-like hydrolase [K21830; EC 3.1.3.75]

This pathway is Glycerophospholipid metabolism - Pseudomonas tremae.
KEGG pathway ptre00564
Class: Metabolism > Lipid metabolism

Modules complete in this genome
* Phosphatidylethanolamine (PE) biosynthesis, PA => PS => PE (M00093)
